Pathway: Fatty acid degradation - Lactobacillus xylocopicola
KEGG pathway lxo00071
Organism: Lactobacillus xylocopicola (Prokaryotes > Bacteria > Bacilli > Lactobacillus)
Projected from a reference pathway through KEGG orthologs, so not all of it need apply to this organism.
Class: Metabolism > Lipid metabolism

[Reactions]
  3-Oxohexanoyl-CoA <=> Butanoyl-CoA + Acetyl-CoA. Acetyl-CoA + Butanoyl-CoA <=> CoA + 3-Oxohexanoyl-CoA (R01177, EC 2.3.1.9). Catalysed by acetyl-CoA C-acetyltransferase: thil (KIM322_04580).
  Acetoacetyl-CoA <=> Acetyl-CoA. 2 Acetyl-CoA <=> CoA + Acetoacetyl-CoA (R00238, EC 2.3.1.9). Catalysed by acetyl-CoA C-acetyltransferase: thil.
